Cell wall organisation > cutin and suberin > cuticular lipid formation > alkane-forming pathway > CER1-CER3 alkane-forming complex > electron supply module > NADH:cytochrome-b5 reductase (CBR)
Calamus simplicifolius, MapMan bin assignment (PLAZA 5.0)

Identifier: 21.9.1.7.1.3.1
Parent bin: Cell wall organisation > cutin and suberin > cuticular lipid formation > alkane-forming pathway > CER1-CER3 alkane-forming complex > electron supply module

Genes assigned to this bin (2):
- CALSI_Maker00026687
- CALSI_Maker00029233
